Organism: Salmonella enterica subsp. enterica serovar Poona. Proteins placed by automatic annotation (unreviewed entries).

Sub-pathway: 2-dehydro-3-deoxy-D-gluconate from pectin
Step 4 of 5: 5-dehydro-4-deoxy-D-glucuronate isomerase (EC 5.3.1.17). Genes: kduI (C9F07_32065, A0A4Z0KHW0)
  5-dehydro-4-deoxy-D-glucuronate = 3-deoxy-D-glycero-2,5-hexodiulosonate [RHEA:23896]

Pathway: pectin degradation (glycan metabolism) in Salmonella enterica subsp. enterica serovar Poona.
